Pyruvate oxidation in Serratia marcescens sub marcescens Db11

Genome GCF_000513215.1 (Gammaproteobacteria); 7 of 10 orthologous groups present.

- AceF, Pyruvate/2-oxoglutarate dehydrogenase complex, dihydrolipoamide acyltransferase (E2) component (COG0508; EC 2.3.1.12): SMDB11_RS02560 (WP_025301882.1, 405 aa), SMDB11_RS16970 (WP_025304232.1, 643 aa)
  N(6)-[(R)-dihydrolipoyl]-L-lysyl-[protein] + acetyl-CoA = N(6)-[(R)-S(8)-acetyldihydrolipoyl]-L-lysyl-[protein] + CoA
- PorA, Pyruvate:ferredoxin oxidoreductase or related 2-oxoacid:ferredoxin oxidoreductase, alpha subunit (COG0674; EC 1.2.7.1): SMDB11_RS09185 (WP_025302986.1, 1177 aa)
  2 oxidized [2Fe-2S]-[ferredoxin] + pyruvate + CoA = 2 reduced [2Fe-2S]-[ferredoxin] + acetyl-CoA + CO2 + H(+)
- PorB, Pyruvate:ferredoxin oxidoreductase or related 2-oxoacid:ferredoxin oxidoreductase, beta subunit (COG1013; EC 1.2.7.1): SMDB11_RS09185 (WP_025302986.1, 1177 aa)
  2 oxidized [2Fe-2S]-[ferredoxin] + pyruvate + CoA = 2 reduced [2Fe-2S]-[ferredoxin] + acetyl-CoA + CO2 + H(+)
- PorG, Pyruvate:ferredoxin oxidoreductase or related 2-oxoacid:ferredoxin oxidoreductase, gamma subunit (COG1014; EC 1.2.7.1): SMDB11_RS09185 (WP_025302986.1, 1177 aa)
  2 oxidized [2Fe-2S]-[ferredoxin] + pyruvate + CoA = 2 reduced [2Fe-2S]-[ferredoxin] + acetyl-CoA + CO2 + H(+)
- PflD, Pyruvate-formate lyase (COG1882; EC 2.3.1.54): SMDB11_RS04900 (WP_025302272.1, 760 aa), SMDB11_RS09395 (WP_025303018.1, 810 aa)
  formate + acetyl-CoA = pyruvate + CoA
- AceE, Pyruvate dehydrogenase complex, dehydrogenase (E1) component (COG2609; EC 1.2.4.1): SMDB11_RS11360 (WP_025303325.1, 891 aa), SMDB11_RS16975 (WP_025304233.1, 887 aa), SMDB11_RS24815 (WP_025303323.1, 359 aa)
  N(6)-[(R)-lipoyl]-L-lysyl-[protein] + pyruvate + H(+) = N(6)-[(R)-S(8)-acetyldihydrolipoyl]-L-lysyl-[protein] + CO2
- PDC1, TPP-dependent 2-oxoacid decarboxylase, includes indolepyruvate decarboxylase (COG3961; EC 4.1.1.1): SMDB11_RS01255 (WP_025301696.1, 559 aa), SMDB11_RS13905 (WP_025303759.1, 553 aa)
  a 2-oxocarboxylate + H(+) = an aldehyde + CO2
Not found in this genome: AcoB (COG0022), AcoA (COG1071), PorD (COG1144)
